Folate biosynthesis in Phaeosphaeria nodorum (strain SN15 / ATCC MYA-4574 / FGSC 10173)
Subsystem of Path2Models BMID000000140937, a genome-scale metabolic model of Phaeosphaeria nodorum (strain SN15 / ATCC MYA-4574 / FGSC 10173). It holds 20 reactions and 11 genes.
The model assigns no subsystems; reactions are grouped by the KEGG pathway of their KEGG reaction, so a group may be only a fragment of its pathway. Arrows are two-way because the pipeline did not curate directions.

- H(+) + NADH(2-) + folate <=> dihydrofolate(2-) + NAD(+) in the intracellular. dihydrofolate:NAD+ oxidoreductase (EC 1.5.1.3), encoded by SNOG_13852. KEGG R02235.
- H(+) + NADH(2-) + dihydrofolate(2-) <=> (6S)-5,6,7,8-tetrahydrofolate + NAD(+) in the intracellular. 5,6,7,8-tetrahydrofolate:NAD+ oxidoreductase (EC 1.5.1.3), encoded by SNOG_13852. KEGG R00936.
- 2 H(+) + 2 NADH(2-) + folate <=> (6S)-5,6,7,8-tetrahydrofolate + 2 NAD(+) in the intracellular. 5,6,7,8-tetrahydrofolate:NAD+ oxidoreductase (EC 1.5.1.3), encoded by SNOG_13852. KEGG R00937.
- H(+) + dihydrofolate(2-) + NADPH <=> NADP(+) + (6S)-5,6,7,8-tetrahydrofolate in the intracellular. 5,6,7,8-tetrahydrofolate:NADP+ oxidoreductase (EC 1.5.1.3), encoded by SNOG_13852. KEGG R00939.
- H(+) + NADPH + folate <=> dihydrofolate(2-) + NADP(+) in the intracellular. dihydrofolate:NADP+ oxidoreductase (EC 1.5.1.3), encoded by SNOG_13852. KEGG R02236.
- H(+) + dihydrofolate(2-) + ADP + phosphate <=> ATP + L-glutamate + 7,8-dihydropteroate in the intracellular. 7,8-dihydropteroate:L-glutamate ligase (ADP-forming) (EC 6.3.2.12, 6.3.2.17), encoded by SNOG_00842. KEGG R02237.
- 2-Amino-4-hydroxy-6-hydroxymethyl-7,8-dihydropteridine diphosphate + 4-aminobenzoate <=> diphosphate(3-) + 7,8-dihydropteroate in the intracellular. 2-amino-4-hydroxy-6-hydroxymethyl-7,8-dihydropteridine-diphosphate:4-aminobenzoate 2-amino-4-hydroxydihydropteridine-6-methenyltransferase (EC 2.5.1.15), encoded by SNOG_13596. KEGG R03067.
- H2O + 7,8-dihydropteroate <=> 4-aminobenzoate + 2-amino-6-(hydroxymethyl)-7,8-dihydropteridin-4-ol in the intracellular. 2-amino-4-hydroxy-6-hydroxymethyl-7,8-dihydropteridine:4-aminobenzoate 2-amino-4-hydroxydihydropteridine-6-methenyltransferase (EC 2.5.1.15), encoded by SNOG_13596. KEGG R03066.
- H(+) + 2-Amino-4-hydroxy-6-hydroxymethyl-7,8-dihydropteridine diphosphate + AMP <=> ATP + 2-amino-6-(hydroxymethyl)-7,8-dihydropteridin-4-ol in the intracellular. ATP:2-amino-4-hydroxy-6-hydroxymethyl-7,8-dihydropteridine 6'-pyrophosphotransferase (EC 2.7.6.3), encoded by SNOG_13596. KEGG R03503.
- H2O + GTP <=> diphosphate(3-) + cyclic pyranopterin monophosphate hydrate in the intracellular. GTP 8,9-lyase (cyclic pyranopterin monophosphate-forming) (EC 4.1.99.18), encoded by SNOG_02350. KEGG R09394.
- cyclic pyranopterin monophosphate hydrate + 2 a sulfur acceptor <=> Molybdopterin in the intracellular. R09395, encoded by SNOG_00201. KEGG R09395.
- chorismate(2-) + L-glutamine zwitterion <=> 4-amino-4-deoxychorismate(1-) + L-glutamate in the intracellular. chorismate:L-glutamine aminotransferase (EC 2.6.1.85), encoded by SNOG_05611. KEGG R01716.
- Tetrahydrofolyl-[Glu](n) + ATP + L-glutamate <=> Tetrahydrofolyl-[Glu](n) + ADP + phosphate in the intracellular. Tetrahydrofolyl-[Glu](n):L-glutamate gamma-ligase (ADP-forming) (EC 6.3.2.17), encoded by SNOG_00842. KEGG R04241.
- ATP + (6S)-5,6,7,8-tetrahydrofolate + L-glutamate <=> a tetrahydrofolate-glutamate + ADP + phosphate in the intracellular. Tetrahydrofolate:L-glutamate gamma-ligase (ADP-forming) (EC 6.3.2.17), encoded by SNOG_00842. KEGG R00942.
- 2 H(+) + 2 NADPH + folate <=> 2 NADP(+) + (6S)-5,6,7,8-tetrahydrofolate in the intracellular. 5,6,7,8-tetrahydrofolate:NADP+ oxidoreductase (EC 1.5.1.3), encoded by SNOG_13852. KEGG R00940.
- H(+) + H2O + 7,8-dihydroneopterin 3'-triphosphate(4-) <=> 2,5-Diamino-6-(5'-triphosphoryl-3',4'-trihydroxy-2'-oxopentyl)- amino-4-oxopyrimidine in the intracellular. 2-Amino-4-hydroxy-6-(erythro-1,2,3-trihydroxypropyl) dihydropteridine triphosphate hydrolase (EC 3.5.4.16), encoded by SNOG_11256. KEGG R04639.
- H(+) + triaminopyrimidine triphosphate <=> 2,5-Diamino-6-(5'-triphosphoryl-3',4'-trihydroxy-2'-oxopentyl)- amino-4-oxopyrimidine in the intracellular. 2,5-Diaminopyrimidine nucleoside triphosphate mutase (EC 3.5.4.16), encoded by SNOG_11256. KEGG R05048.
- H(+) + H2O + GTP <=> Formamidopyrimidine nucleoside triphosphate in the intracellular. GTP 8,9-hydrolase (EC 3.5.4.16), encoded by SNOG_11256. KEGG R00428.
- H2O + Formamidopyrimidine nucleoside triphosphate <=> 2 H(+) + formate + triaminopyrimidine triphosphate in the intracellular. formamidopyrimidine nucleoside triphosphate amidohydrolase (EC 3.5.4.16), encoded by SNOG_11256. KEGG R05046.
- 3 H2O + 7,8-dihydroneopterin 3'-triphosphate(4-) <=> 2 H(+) + 3 phosphate + 7,8-dihydroneopterin in the intracellular. 2-Amino-4-hydroxy-6-(erythro-1,2,3-trihydroxypropyl) dihydropteridine triphosphate phosphohydrolase (alkaline optimum) (EC 3.1.3.1), encoded by SNOG_00453 or SNOG_07559 or SNOG_10994 or SNOG_12465. KEGG R04620.